Organism: Neisseria iguanae. Proteins placed by automatic annotation (unreviewed entries).

Sub-pathway: (S)-dihydroorotate from bicarbonate
Step 1 of 3: carbamoyl-phosphate synthase (glutamine-hydrolyzing) (EC 6.3.5.5); glutaminase (EC 3.5.1.2). Genes: carA (C7N83_00875, A0A2P7U303)
  hydrogencarbonate + L-glutamine + 2 ATP + H2O = carbamoyl phosphate + L-glutamate + 2 ADP + phosphate + 2 H(+) [RHEA:18633]
  L-glutamine + H2O = L-glutamate + NH4(+) [RHEA:15889]
Step 1 of 3: carbamoyl-phosphate synthase (glutamine-hydrolyzing) (EC 6.3.5.5); carbamoyl-phosphate synthase (ammonia) (EC 6.3.4.16). Genes: carB (C7N83_00890, A0A2P7U311)
  hydrogencarbonate + L-glutamine + 2 ATP + H2O = carbamoyl phosphate + L-glutamate + 2 ADP + phosphate + 2 H(+) [RHEA:18633]
  hydrogencarbonate + NH4(+) + 2 ATP = carbamoyl phosphate + 2 ADP + phosphate + 2 H(+) [RHEA:18029]
Step 2 of 3: aspartate carbamoyltransferase (EC 2.1.3.2). Genes: pyrB (C7N83_11005, A0A2P7TY52)
  carbamoyl phosphate + L-aspartate = N-carbamoyl-L-aspartate + phosphate + H(+) [RHEA:20013]
Step 3 of 3: dihydroorotase (EC 3.5.2.3). Genes: pyrC (C7N83_02395, A0A2P7U297)
  (S)-dihydroorotate + H2O = N-carbamoyl-L-aspartate + H(+) [RHEA:24296]

Sub-pathway: orotate from (S)-dihydroorotate (quinone route)
Step 1 of 1: dihydroorotate dehydrogenase (quinone) (EC 1.3.5.2). Genes: pyrD (C7N83_10225, A0A2P7TYI4)
  (S)-dihydroorotate + a quinone = orotate + a quinol [RHEA:30187]

Sub-pathway: UMP from orotate
Step 1 of 2: orotate phosphoribosyltransferase (EC 2.4.2.10). Genes: pyrE (C7N83_11205, A0A2P7TXZ9)
  orotidine 5'-phosphate + diphosphate = orotate + 5-phospho-alpha-D-ribose 1-diphosphate [RHEA:10380]
Step 2 of 2: orotidine-5'-phosphate decarboxylase (EC 4.1.1.23). Genes: pyrF (C7N83_05035, A0A2P7U0Y2)
  orotidine 5'-phosphate + H(+) = UMP + CO2 [RHEA:11596]

Pathway: UMP biosynthesis via de novo pathway (pyrimidine metabolism) in Neisseria iguanae.
